# Cell cycle organisation > mitosis and meiosis > meiotic recombination > meiotic double strand break processing > MRE11-RAD50-NBS1 (MRN) complex > component RAD50

Organism: Miscanthus sinensis
Source: MapMan bin assignment (PLAZA 5.0)

Genes assigned to this bin (3):
- Misin07G374600
- Misin08G139100
- Misin08G139200

Identifier: 13.3.5.3.1.2
Parent bin: Cell cycle organisation > mitosis and meiosis > meiotic recombination > meiotic double strand break processing > MRE11-RAD50-NBS1 (MRN) complex
